Nucleotide metabolism > pyrimidines > salvage pathway > uridine/cytidine kinase (UCK)
Zea mays, MapMan bin assignment (MapMan store resource 537)

Identifier: 6.2.2.1
Parent bin: Nucleotide metabolism > pyrimidines > salvage pathway

Genes assigned to this bin (4):
- LOC100191860 (Uridine kinase-like protein 2 chloroplastic)
- LOC100282453 (uncharacterized LOC100282453)
- LOC103627156 (uridine kinase-like protein 3)
- LOC103655002 (uridine kinase-like protein 3)
